L-methionine biosynthesis via de novo pathway in Enterococcus saccharolyticus subsp. saccharolyticus ATCC 43076

Class: Amino-acid biosynthesis. Proteins placed by automatic annotation (unreviewed entries).

Sub-pathway: L-homoserine from L-aspartate
Step 1 of 3: aspartate kinase (EC 2.7.2.4). Genes: OMQ_00560 (S0JAG5)
  L-aspartate + ATP = 4-phospho-L-aspartate + ADP [RHEA:23776]
Step 2 of 3: aspartate-semialdehyde dehydrogenase (EC 1.2.1.11). Genes: asd (OMQ_02109, S0J0L0)
  L-aspartate 4-semialdehyde + phosphate + NADP(+) = 4-phospho-L-aspartate + NADPH + H(+) [RHEA:24284]
Step 3 of 3: homoserine dehydrogenase (EC 1.1.1.3). Genes: OMQ_00840 (S0NS02)
  L-homoserine + NADP(+) = L-aspartate 4-semialdehyde + NADPH + H(+) [RHEA:15761]

Sub-pathway: L-methionine from L-homocysteine (MetE route)
Step 1 of 1: 5-methyltetrahydropteroyltriglutamate--homocysteine S-methyltransferase (EC 2.1.1.14). Genes: metE (OMQ_01658, S0NUC3)
  5-methyltetrahydropteroyltri-L-glutamate + L-homocysteine = tetrahydropteroyltri-L-glutamate + L-methionine [RHEA:21196]

Sub-pathway: O-acetyl-L-homoserine from L-homoserine
Step 1 of 1: homoserine O-acetyltransferase (EC 2.3.1.31). Genes: metAA (OMQ_00843, S0NW21)
  L-homoserine + acetyl-CoA = O-acetyl-L-homoserine + CoA [RHEA:13701]
